Organism: Glycine max
Source: MapMan bin assignment (PLAZA 5.0)

Genes assigned to this bin (22):
- LOC100786432 (deSI-like protein At4g17486)
- Glyma.09G114100
- LOC100814439 (deSI-like protein At4g17486)
- LOC100778961 (UPF0326 protein At4g17486-like)
- LOC100306675 (deSI-like protein At4g17486)
- LOC100787486 (desumoylating isopeptidase 1)
- LOC100786944 (deSI-like protein At4g17486)
- LOC100810582 (deSI-like protein At4g17486)
- LOC100306242 (deSI-like protein At4g17486)
- LOC100796813 (deSI-like protein At4g17486)
- LOC100820198 (deSI-like protein At4g17486)
- LOC100809235 (UPF0326 protein At4g17486-like)
- LOC100804405 (UPF0326 protein At4g17486-like)
- LOC100802465 (deSI-like protein At4g17486)
- LOC100810627 (deSI-like protein At4g17486)
- LOC100796498 (deSI-like protein At4g17486)
- LOC100817929 (deSI-like protein At4g17486)
- LOC100777596 (UPF0326 protein At4g17486-like)
- LOC100799161 (PPPDE peptidase domain-containing protein 2-like)
- LOC100797619 (UPF0326 protein At4g17486-like)
- LOC100788399 (PPPDE putative peptidase domain-containing protein)
- LOC100814440 (deSI-like protein At4g17486)

MapMan bin: Protein homeostasis > proteolysis > cysteine-type peptidase activities > C97-class peptidase (PPPDE)
Identifier: 19.4.1.7
Parent bin: Protein homeostasis > proteolysis > cysteine-type peptidase activities
